Organism: Fragaria vesca
Source: MapMan bin assignment (PLAZA 5.0)

Subunit A (1):
FvH4_6g37000

Subunit B (1):
FvH4_2g15620

Subunit C (1):
FvH4_6g54180

Subunit D (1):
FvH4_6g37711

Subunit E (2):
FvH4_5g03820, FvH4_6g09500

Subunit F (1):
FvH4_6g02960

Subunit G (3):
FvH4_5g32250, FvH4_6g15780, FvH4_7g19640

Subunit H (2):
FvH4_5g39390, FvH4_7g34170

MapMan bin: Solute transport > primary active transport > V-type ATPase complex > peripheral V1 subcomplex
Identifier: 24.1.1.2
Parent bin: Solute transport > primary active transport > V-type ATPase complex
Child terms with annotated genes: Solute transport > primary active transport > V-type ATPase complex > peripheral V1 subcomplex > subunit A (1); Solute transport > primary active transport > V-type ATPase complex > peripheral V1 subcomplex > subunit B (1); Solute transport > primary active transport > V-type ATPase complex > peripheral V1 subcomplex > subunit C (1); Solute transport > primary active transport > V-type ATPase complex > peripheral V1 subcomplex > subunit D (1); Solute transport > primary active transport > V-type ATPase complex > peripheral V1 subcomplex > subunit E (2); Solute transport > primary active transport > V-type ATPase complex > peripheral V1 subcomplex > subunit F (1); Solute transport > primary active transport > V-type ATPase complex > peripheral V1 subcomplex > subunit G (3); Solute transport > primary active transport > V-type ATPase complex > peripheral V1 subcomplex > subunit H (2)
